MapMan bin: Vesicle trafficking > post-Golgi trafficking > vesicle tethering > RAB5-RAB7-dependent pathway > MON1-CCZ1 RAB7 nucleotide exchange factor complex
Species: Ceratophyllum demersum
Database: MapMan bin assignment (PLAZA 5.0)
Identifier: 22.3.4.5.5
Parent bin: Vesicle trafficking > post-Golgi trafficking > vesicle tethering > RAB5-RAB7-dependent pathway
Child terms with annotated genes: Vesicle trafficking > post-Golgi trafficking > vesicle tethering > RAB5-RAB7-dependent pathway > MON1-CCZ1 RAB7 nucleotide exchange factor complex > component MON1/SAND (4); Vesicle trafficking > post-Golgi trafficking > vesicle tethering > RAB5-RAB7-dependent pathway > MON1-CCZ1 RAB7 nucleotide exchange factor complex > component CCZ1 (1)

Vesicle trafficking > post-Golgi trafficking > vesicle tethering > RAB5-RAB7-dependent pathway > MON1-CCZ1 RAB7 nucleotide exchange factor complex > component MON1/SAND (4):
- CDE02G0373
- CDE02G1163
- CDE08G0353
- CDE08G1291

Vesicle trafficking > post-Golgi trafficking > vesicle tethering > RAB5-RAB7-dependent pathway > MON1-CCZ1 RAB7 nucleotide exchange factor complex > component CCZ1 (1):
CDE05G1068
